Vesicle trafficking > exocytic trafficking > exocytosis regulation > Exocyst-associated SCD complex > component SCD1
Arabidopsis thaliana, MapMan bin assignment (MapMan store resource 532)

Identifier: 22.4.2.1.1
Parent bin: Vesicle trafficking > exocytic trafficking > exocytosis regulation > Exocyst-associated SCD complex

Genes assigned to this bin (1):
- SCD1 (stomatal cytokinesis defective / SCD1 protein (SCD1))
